Vesicle trafficking > post-Golgi trafficking > vesicle tethering > HOPS/CORVET tethering complexes > CORVET-specific component VPS3
Vanilla planifolia, MapMan bin assignment (PLAZA 5.0)

Identifier: 22.3.4.9.7
Parent bin: Vesicle trafficking > post-Golgi trafficking > vesicle tethering > HOPS/CORVET tethering complexes

Genes assigned to this bin (1):
- HPP92_023728
